L-arginine biosynthesis in Amphibacillus marinus

Class: Amino-acid biosynthesis. Proteins placed by automatic annotation (unreviewed entries).

Sub-pathway: N(2)-acetyl-L-ornithine from L-glutamate
Step 1 of 4: amino-acid N-acetyltransferase (EC 2.3.1.1); glutamate N-acetyltransferase (EC 2.3.1.35). Genes: argJ (SAMN04488134_104163, A0A1H8MIC7)
  L-glutamate + acetyl-CoA = N-acetyl-L-glutamate + CoA + H(+) [RHEA:24292]
  N(2)-acetyl-L-ornithine + L-glutamate = N-acetyl-L-glutamate + L-ornithine [RHEA:15349]
Step 2 of 4: acetylglutamate kinase (EC 2.7.2.8). Genes: argB (SAMN04488134_104164, A0A1H8MIE5)
  N-acetyl-L-glutamate + ATP = N-acetyl-L-glutamyl 5-phosphate + ADP [RHEA:14629]
Step 3 of 4: N-acetyl-gamma-glutamyl-phosphate reductase (EC 1.2.1.38). Genes: argC (SAMN04488134_104162, A0A1H8MIB3)
  N-acetyl-L-glutamate 5-semialdehyde + phosphate + NADP(+) = N-acetyl-L-glutamyl 5-phosphate + NADPH + H(+) [RHEA:21588]
Step 4 of 4: acetylornithine transaminase (EC 2.6.1.11). Genes: argD (SAMN04488134_104165, A0A1H8MII9)
  N(2)-acetyl-L-ornithine + 2-oxoglutarate = N-acetyl-L-glutamate 5-semialdehyde + L-glutamate [RHEA:18049]

Sub-pathway: carbamoyl phosphate from bicarbonate
Step 1 of 1: carbamoyl-phosphate synthase (glutamine-hydrolyzing) (EC 6.3.5.5). Genes: carA (SAMN04488134_101489, A0A1H8I0Q5), carA (SAMN04488134_10290, A0A1H8JX36)
  hydrogencarbonate + L-glutamine + 2 ATP + H2O = carbamoyl phosphate + L-glutamate + 2 ADP + phosphate + 2 H(+) [RHEA:18633]
  L-glutamine + H2O = L-glutamate + NH4(+) [RHEA:15889]
Step 1 of 1: carbamoyl-phosphate synthase (glutamine-hydrolyzing) (EC 6.3.5.5); carbamoyl-phosphate synthase (ammonia) (EC 6.3.4.16). Genes: carB (SAMN04488134_101488, A0A1H8I170), carB (SAMN04488134_10289, A0A1H8JW16)
  hydrogencarbonate + L-glutamine + 2 ATP + H2O = carbamoyl phosphate + L-glutamate + 2 ADP + phosphate + 2 H(+) [RHEA:18633]
  hydrogencarbonate + NH4(+) + 2 ATP = carbamoyl phosphate + 2 ADP + phosphate + 2 H(+) [RHEA:18029]

Sub-pathway: L-arginine from L-ornithine and carbamoyl phosphate
Step 2 of 3: argininosuccinate synthase (EC 6.3.4.5). Genes: argG (SAMN04488134_10292, A0A1H8JWR7)
  L-citrulline + L-aspartate + ATP = 2-(N(omega)-L-arginino)succinate + AMP + diphosphate + H(+) [RHEA:10932]
Step 3 of 3: argininosuccinate lyase (EC 4.3.2.1). Genes: argH (SAMN04488134_10291, A0A1H8JXR4)
  2-(N(omega)-L-arginino)succinate = fumarate + L-arginine [RHEA:24020]

Not placed at a step:
Other members. Genes: argR (SAMN04488134_10614, A0A1H8NKH2)
